Sphingolipid metabolism - Legionella cherrii
KEGG pathway lcj00600
Organism: Legionella cherrii (Prokaryotes > Bacteria > other Gammaproteobacteria > Legionella)
Projected from a reference pathway through KEGG orthologs, so not all of it need apply to this organism.
Class: Metabolism > Lipid metabolism

Reactions
  Sphingosine 1-phosphate => Ethanolamine phosphate. Sphingosine 1-phosphate <=> Ethanolamine phosphate + Hexadecenal (R06516, EC 4.1.2.27). Catalysed by sphinganine-1-phosphate aldolase: gadB (NCTC11976_02944).
  Sphinganine 1-phosphate => Ethanolamine phosphate. Sphinganine 1-phosphate <=> Ethanolamine phosphate + Hexadecanal (R02464, EC 4.1.2.27). Catalysed by sphinganine-1-phosphate aldolase: gadB.

Compounds on the reference map, across all species
L-Serine; Palmitoyl-CoA; N-Acylsphingosine; Sphingosine; Ethanolamine phosphate; Sphingomyelin; Sphinganine; Sphinganine 1-phosphate; Glucosylceramide; Lactosylceramide; Psychosine; Galactosylceramide; 3-Dehydrosphinganine; Ceramide 1-phosphate; D-Glucosylsphingosine; Globoside; Lactosylceramide sulfate; Sphingosyl-phosphocholine; GM3; alpha-D-Galactosyl-(1->4)-beta-D-galactosyl-(1->4)-beta-D-glucosyl-(1<->1)-ceramide; N-Acetyl-D-galactosaminyl-(N-acetylneuraminyl)-D-galactosyl-D-glucosylceramide; D-Galactosyl-N-acetyl-D-galactosaminyl-(N-acetylneuraminyl)-D-galactosyl-D-glucosylceramide; Ceramide 2-aminoethylphosphonate; Ceramide phosphoethanolamine; Sphingosine 1-phosphate; Sulfatide; Digalactosylceramide; Digalactosylceramide sulfate; GM4; GA2; GA1; Dihydroceramide; Phytosphingosine; Phytoceramide; Gangliotriaosylceramide-II3 sulfate

Related pathways
  Glycine, serine and threonine metabolism
